Steroid biosynthesis - Mycolicibacterium senegalense
KEGG pathway msen00100
Organism: Mycolicibacterium senegalense (Prokaryotes > Bacteria > Actinomycetota > Mycolicibacterium)
Genes are placed on KEGG's reference pathway by orthology. The organism may not use every step.
Class: Metabolism > Lipid metabolism

Reactions
- Obtusifoliol => 4alpha-Methyl-5alpha-ergosta-8,14,24(28)-trien-3beta-ol. Obtusifoliol + 3 [Reduced NADPH---hemoprotein reductase] + 3 Oxygen <=> 4alpha-Methyl-5alpha-ergosta-8,14,24(28)-trien-3beta-ol + Formate + 3 [Oxidized NADPH---hemoprotein reductase] + 4 H2O (R05731, EC 1.14.14.154). Catalysed by sterol 14alpha-demethylase: K3U95_24735.
- Lanosterol => 4,4-Dimethyl-5alpha-cholesta-8,14,24-trien-3beta-ol. Lanosterol + 3 [Reduced NADPH---hemoprotein reductase] + 3 Oxygen <=> 4,4-Dimethyl-5alpha-cholesta-8,14,24-trien-3beta-ol + Formate + 3 [Oxidized NADPH---hemoprotein reductase] + 4 H2O (R05640, EC 1.14.14.154). Catalysed by sterol 14alpha-demethylase: K3U95_24735.
- Lanosterol => 4,4-Dimethyl-5alpha-cholesta-8,14,24-trien-3beta-ol. Lanosterol + 6 Reduced ferredoxin + 6 H+ + 3 Oxygen <=> 4,4-Dimethyl-5alpha-cholesta-8,14,24-trien-3beta-ol + Formate + 6 Oxidized ferredoxin + 4 H2O (R12323, EC 1.14.15.36). Catalysed by sterol 14alpha-demethylase: K3U95_24735.
